AGORA2 Prevotella nanceiensis DSM 19126, a genome-scale metabolic model of Prevotella nanceiensis DSM 19126: subsystems with one or two reactions
Reactions are grouped by the subsystem they have in other AGORA2 strains.

- 4-hydroxybenzoate + H+ ⇌ CO2 + Phenol in the cytoplasm. 4 hydroxybenzoate carboxy lyase phenol forming, encoded by g.29667.CDS.1846.
- 4-nitrophenyl phosphate(2-) + H2O → H+ + phosphate + 4-Hydroxynitrobenzene, p-Nitrophenol in the cytoplasm. 4-Nitrophenyl phosphate phosphohydrolase (EC 3.1.3.1, 3.1.3.2, 3.1.3.41), encoded by g.29667.CDS.247 or g.29667.CDS.1346.
Subsystem: Aminobenzoate degradation

- 4-Aminobutanal + H2O + NAD+ → 4-Aminobutanoate + 2 H+ + NADH in the cytoplasm. Aminobutyraldehyde Dehydrogenase (EC 1.2.1.-, 1.2.1.19, 1.2.1.3), encoded by g.29667.CDS.2203.
- L-aspartate + H+ → beta-alanine + CO2 in the cytoplasm. Aspartate 1-Decarboxylase (EC 4.1.1.11, 4.1.1.15), encoded by 1122988.3.1334.peg.
Subsystem: Beta-alanine metabolism

- L-alanine + H+ + Pimeloyl-CoA ⇌ 8-Amino-7-oxononanoate + CO2 + CoA in the cytoplasm. 8-amino-7-oxononanoate synthase (EC 2.3.1.47), encoded by 1122988.3.514.peg.
- L-alanine + H+ + Pimeloyl-ACP ⇌ 8-Amino-7-oxononanoate + acyl carrier protein + CO2 in the cytoplasm. 8-amino-7-oxononanoate synthase (pimeloyl-ACP) (EC 2.3.1.47), encoded by 1122988.3.peg.514.
Subsystem: Biotin metabolism

- Coproporphyrinogen III + 2 H+ + O2 → 2 CO2 + 2 H2O + Protoporphyrinogen IX in the cytoplasm. Coproporphyrinogen Oxidase (O2 Required) (EC 1.3.3.3), encoded by g.29667.CDS.79.
- 3 O2 + 2 Protoporphyrinogen IX → 6 H2O + 2 Protoporphyrin in the cytoplasm. protoporphyrin hydrolase (EC 1.3.3.4), encoded by g.29667.CDS.1998.
Subsystem: Heme synthesis

- Dimethylallyl diphosphate + Isopentenyl diphosphate → Geranyl diphosphate + Diphosphate in the cytoplasm. Dimethylallyltranstransferase (EC 2.5.1.1), encoded by unknown genes and (g.29667.CDS.1931 or g.29667.CDS.1353).
- Geranyl diphosphate + Isopentenyl diphosphate → Farnesyl diphosphate + Diphosphate in the cytoplasm. Geranyltranstransferase (EC 2.5.1.10), encoded by unknown genes and (g.29667.CDS.1931 or g.29667.CDS.1353).
Subsystem: Cholesterol metabolism

- N-Formimidoyl-L-glutamate + H2O + H+ → Formamide + L-glutamate in the cytoplasm. formimidoylglutamase (EC 3.5.3.8), encoded by g.29667.CDS.1160.
- 2-Oxoglutarate + L-Histidinol phosphate ⇌ L-glutamate + 3-(Imidazol-4-yl)-2-oxopropyl phosphate in the cytoplasm. Histidinol-phosphate aminotransferase (EC 2.6.1.9), encoded by 1122988.3.553_9.peg or 1122988.3.764_9.peg.
Subsystem: Histidine metabolism

- dTTP + D-Glucose 1-phosphate + H+ → dTDP-glucose(2-) + Diphosphate in the cytoplasm. Glucose-1-Phosphate Thymidylyltransferase (EC 2.7.7.24), encoded by g.29667.CDS.325.
- dTDP-glucose(2-) → dTDP-4-dehydro-6-deoxy-alpha-D-glucose(2-) + H2O in the cytoplasm. DTDPglucose 4, 6-Dehydratase (EC 4.2.1.46), encoded by g.29667.CDS.494.
Subsystem: Nucleotide sugar metabolism

- L-Glutamate 5-semialdehyde → 1-Pyrroline-5-carboxylate + H2O + H+ in the cytoplasm. L-Glutamate 5-Semialdehyde Dehydratase (Spontaneous), no gene assigned.
- 2-oxoglutaramate + H2O → 2-Oxoglutarate + Ammonium in the cytoplasm. 2-Oxoglutaramate Amidohydrolase (EC 3.5.1.111, 3.5.1.3), encoded by g.29667.CDS.131.
Subsystem: Urea cycle

- H2O + Lactulose → D-Fructose + D-Galactose in the cytoplasm. B-galactosidase (Lactulose), encoded by 1122988.3.80_15.peg.
Subsystem: Heparan sulfate degradation

- D-Galactarate → 5-Dehydro-4-deoxy-D-glucarate + H2O in the cytoplasm. galactarate dehydratase (EC 4.2.1.42), encoded by g.29667.CDS.494.
Subsystem: Ascorbate and aldarate metabolism

- ATP + L-glutamate + tRNA (Glu) → AMP + L-Glutamyl-tRNA(Glu) + Diphosphate in the cytoplasm. Glutamyl-tRNA synthetase (EC 6.1.1.17), encoded by g.29667.CDS.2221.
Subsystem: tRNA Charging

- ATP + D-glycerate → D-Glycerate 2-phosphate + ADP + H+ in the cytoplasm. Glycerate Kinase (EC 2.7.1.165, 2.7.1.31), encoded by g.29667.CDS.4.
- 2-phosphonatoglycolate(3-) + H2O → glycolate + phosphate in the cytoplasm. Phosphoglycolate Phosphatase (EC 3.1.3.18), encoded by g.29667.CDS.498.
Subsystem: Glyoxylate and dicarboxylate metabolism

- GTP + H2O → 7,8-dihydroneopterin 3-triphosphate(4-) + Formate + H+ in the cytoplasm. GTP Cyclohydrolase I (EC 3.5.4.16), encoded by 1122988.3.1889_1.peg.
Subsystem: Tetrahydrobiopterin metabolism

- CO2 + H2O ⇌ H+ + Bicarbonate in the cytoplasm. Carboxylic Acid Dissociation (EC 4.2.1.1), no gene assigned.
Subsystem: Miscellaneous

- ATP + (R)-mevalonate → (R)-5-phosphonatomevalonate(3-) + ADP + H+ in the cytoplasm. Mevalonate Kinase (ATP) Cytosol, encoded by g.29667.CDS.628 or g.29667.CDS.294.
Subsystem: Squalene and cholesterol synthesis

- GT1b + H2O → N-acetylneuraminate + GD1b in the cytoplasm. Sialidase, Cytosol (Neu2), encoded by g.29667.CDS.2142 or g.29667.CDS.702.
Subsystem: O-glycan degradation

- NADP+ + Protein dithiol ⇌ H+ + NADPH + Protein disulfide in the cytoplasm. NADPH protein-disulfide oxidoreductase, encoded by g.29667.CDS.2098.
- H2O + Peptide-L-methionine + Oxidized thioredoxin ⇌ Peptide-L-methionine (R)-S-oxide + Reduced thioredoxin in the cytoplasm. Peptide-methionine thioredoxin-disulfide S-oxidoreductase, encoded by g.29667.CDS.343.
Subsystem: Others

- 2 H+ + 2 superoxide → Hydrogen peroxide + O2 in the cytoplasm. Superoxide Dismutase (EC 1.15.1.1), encoded by g.29667.CDS.1410.
- Hydrogen peroxide + Reduced thioredoxin → 2 H2O + Oxidized thioredoxin in the cytoplasm. hydrogen peroxide reductase (thioredoxin) (EC 1.11.1.7), encoded by g.29667.CDS.2195 or g.29667.CDS.1187.
Subsystem: ROS detoxification

- H+ + NADPH + Oxidized thioredoxin ⇌ NADP+ + Reduced thioredoxin in the cytoplasm. Thioredoxin reductase (EC 1.8.1.9), encoded by g.29667.CDS.1713.
Subsystem: Sulfur metabolism

- 2-Oxoglutarate + L-tyrosine ⇌ 3-(4-hydroxyphenyl)pyruvate + L-glutamate in the cytoplasm. Tyrosine Transaminase (EC 2.6.1.1, 2.6.1.5, 2.6.1.57, 2.6.1.9), encoded by 1122988.3.1664_21.peg or 1122988.3.54_21.peg or 1122988.3.553_20.peg or 1122988.3.764_20.peg.
Subsystem: Tyrosine metabolism

- ATP + D-glycerate → 3-Phospho-D-glycerate + ADP + H+ in the cytoplasm. ATP:(R)-Glycerate 3-Phosphotransferase Ec:2.7.1.31, encoded by g.29667.CDS.4.
Subsystem: Unassigned